Organism: Modicisalibacter xianhensis. Proteins placed by automatic annotation (unreviewed entries).

Member: phosphogluconate dehydratase (EC 4.2.1.12). Genes: edd (SAMN04487959_11060, A0A1I3D7C2)
  6-phospho-D-gluconate = 2-dehydro-3-deoxy-6-phospho-D-gluconate + H2O [RHEA:17277]

Pathway: Entner-Doudoroff pathway (carbohydrate metabolism) in Modicisalibacter xianhensis.
